Organism: Rhodovulum imhoffii. Proteins placed by automatic annotation (unreviewed entries).

Sub-pathway: AMP from IMP
Step 1 of 2: adenylosuccinate synthase (EC 6.3.4.4). Genes: purA (C8N32_11249, A0A2T5BQS1)
  IMP + L-aspartate + GTP = N(6)-(1,2-dicarboxyethyl)-AMP + GDP + phosphate + 2 H(+) [RHEA:15753]
Step 2 of 2: adenylosuccinate lyase (EC 4.3.2.2). Genes: C8N32_1367 (A0A2T5BL37)
  (2S)-2-[5-amino-1-(5-phospho-beta-D-ribosyl)imidazole-4-carboxamido]succinate = 5-amino-1-(5-phospho-beta-D-ribosyl)imidazole-4-carboxamide + fumarate [RHEA:23920]
  N(6)-(1,2-dicarboxyethyl)-AMP = fumarate + AMP [RHEA:16853]

Pathway: AMP biosynthesis via de novo pathway (purine metabolism) in Rhodovulum imhoffii.
